Gut microbiome atlas model msp_1142: Alanine, aspartate and glutamate metabolism
Organism: unclassified Atopobiaceae (metagenomic species pangenome msp_1142)
15 reactions.
The model file names no subsystems; reactions are grouped by the subsystem or pathway that their identifiers have in BiGG, VMH, KEGG or MetaCyc, so a group may be only a fragment of its pathway.

1. 2-Oxoglutaramate amidohydrolase, EC 3.5.1.3
   H2O + 2-Oxoglutaramate -> NH3 + 2-Oxoglutarate  (cytosol)

2. L-Glutamate:NADP+ oxidoreductase (transaminating), EC 1.4.1.13
   NADPH + 2-Oxoglutarate + L-Glutamine + H+ -> NADP + 2 L-Glutamate  (cytosol)

3. L-Glutamate:ammonia ligase (ADP-forming), EC 6.3.1.2
   ATP + NH3 + L-Glutamate -> ADP + Phosphate + L-Glutamine + H+  (cytosol)

4. L-Glutamine amidohydrolase, EC 3.5.1.2, 3.5.1.38, 6.3.5.5
   H2O + L-Glutamine -> NH3 + L-Glutamate  (cytosol)

5. L-Alanine:2-oxoglutarate aminotransferase, EC 2.6.1.2
   2-Oxoglutarate + L-Alanine <-> Pyruvate + L-Glutamate  (cytosol)

6. L-Aspartate:2-oxoglutarate aminotransferase, EC 2.6.1.1
   2-Oxoglutarate + L-Aspartate <-> L-Glutamate + Oxaloacetate  (cytosol)

7. 4-Aminobutanoate:2-oxoglutarate aminotransferase, EC 2.6.1.19
   2-Oxoglutarate + GABA <-> L-Glutamate + 4-Oxobutanoate  (cytosol)

8. Succinate-semialdehyde:NADP+ oxidoreductase, EC 1.2.1.16
   H2O + NADP + 4-Oxobutanoate -> NADPH + Succinate + 2 H+  (cytosol)

9. L-Glutamine:D-fructose-6-phosphate aminotransferase (hexose, EC 2.6.1.16
   L-Glutamine + D-fructose-6-phosphate -> L-Glutamate + D-Glucosamine phosphate  (cytosol)

10. L-Glutamate:NADP+ oxidoreductase (deaminating), EC 1.4.1.3, 1.4.1.4
   NADPH + NH3 + 2-Oxoglutarate + H+ -> H2O + NADP + L-Glutamate  (cytosol)

11. 2-Oxosuccinamate amidohydrolase, EC 3.5.1.3
   H2O + 2-Oxosuccinamate -> NH3 + Oxaloacetate  (cytosol)

12. L-Asparagine amidohydrolase, EC 3.5.1.1, 3.5.1.38
   H2O + L-Asparagine -> NH3 + L-Aspartate  (cytosol)

13. L-Aspartic acid:oxygen oxidoreductase (deaminating), EC 1.4.3.2, 1.4.3.16
   H2O + O2 + L-Aspartate -> NH3 + H2O2 + Oxaloacetate  (cytosol)

14. L-Citrulline:L-aspartate ligase (AMP-forming), EC 6.3.4.5
   ATP + L-Aspartate + Citrulline <-> PPi + AMP + L-Argininosuccinate  (cytosol)

15. N-(L-Argininosuccinate) arginie-lyase, EC 4.3.2.1
   L-Argininosuccinate -> L-Arginine + Fumarate  (cytosol)